Aflatoxin biosynthesis - Sciurus vulgaris (Eurasian red squirrel)
KEGG pathway svul00254
Organism: Sciurus vulgaris (Eurasian red squirrel)
Derived from the reference map by orthology, which does not show that the pathway is active here.
Only part of this genome's gene assignments is listed here.
Class: Metabolism > Biosynthesis of other secondary metabolites

Reactions:
  Acetyl-CoA => Malonyl-CoA. ATP + Acetyl-CoA + HCO3- <=> ADP + Orthophosphate + Malonyl-CoA (R00742, EC 6.4.1.2). Catalysed by acetyl-CoA carboxylase / biotin carboxylase 2: ACACB (306668149).
